Butanoate metabolism - Acropora millepora
KEGG pathway amil00650
Organism: Acropora millepora (Eukaryotes > Animals > other Eumetazoa > Cnidarians)
The steps and any description are KEGG's general ones. This genome's genes are matched to them by orthology.
Class: Metabolism > Carbohydrate metabolism

[Ketone body biosynthesis, acetyl-CoA => acetoacetate/3-hydroxybutyrate/acetone (module M00088, partly present)]
Step 1: Acetyl-CoA <=> Acetoacetyl-CoA. 2 Acetyl-CoA <=> CoA + Acetoacetyl-CoA (R00238, EC 2.3.1.9). Catalysed by acetyl-CoA C-acetyltransferase: 114954665, 114959648.
Step 2: Acetoacetyl-CoA + Acetyl-CoA => (S)-3-Hydroxy-3-methylglutaryl-CoA. (S)-3-Hydroxy-3-methylglutaryl-CoA + CoA <=> Acetyl-CoA + H2O + Acetoacetyl-CoA (R01978, EC 2.3.3.10). Catalysed by hydroxymethylglutaryl-CoA synthase: 114976927.
Step 3: (S)-3-Hydroxy-3-methylglutaryl-CoA => Acetoacetate + Acetyl-CoA. (S)-3-Hydroxy-3-methylglutaryl-CoA <=> Acetyl-CoA + Acetoacetate (R01360, EC 4.1.3.4). Catalysed by hydroxymethylglutaryl-CoA lyase: 114970549.
Step 4: Acetoacetate <=> (R)-3-Hydroxybutanoate. (R)-3-Hydroxybutanoate + NAD+ <=> Acetoacetate + NADH + H+ (R01361, EC 1.1.1.30). Catalysed by 3-hydroxybutyrate dehydrogenase: 114958131.
Step 5: From the product of step 3: Acetoacetate => Acetone. Reaction R01366. No gene is listed for this step.

[GABA (gamma-Aminobutyrate) shunt (module M00027, partly present)]
Step 1: L-Glutamate => 4-Aminobutanoate. Reaction R00261. No gene is listed for this step.
Step 2: 4-Aminobutanoate <=> Succinate semialdehyde. 4-Aminobutanoate + 2-Oxoglutarate <=> Succinate semialdehyde + L-Glutamate (R01648, EC 2.6.1.19). Catalysed by 4-aminobutyrate aminotransferase / (S)-3-amino-2-methylpropionate transaminase: 114947523.
Step 3: Succinate semialdehyde => Succinate. Succinate semialdehyde + NAD+ + H2O <=> Succinate + NADH + H+ (R00713, EC 1.2.1.24). Catalysed by succinate-semialdehyde dehydrogenase: 114976497.

[Further reactions]
- Acetoacetate <=> Acetoacetyl-CoA. Succinyl-CoA + Acetoacetate <=> Succinate + Acetoacetyl-CoA (R00410, EC 2.8.3.5). Catalysed by 3-oxoacid CoA-transferase: 114952906.
- Acetoacetate => Acetoacetyl-CoA. ATP + Acetoacetate + CoA <=> AMP + Diphosphate + Acetoacetyl-CoA (R01357, EC 6.2.1.16). Catalysed by acetoacetyl-CoA synthetase: 114960193.
- Butanoyl-CoA => Crotonoyl-CoA. Butanoyl-CoA + FAD <=> FADH2 + Crotonoyl-CoA (R01175, EC 1.3.8.1). Catalysed by butyryl-CoA dehydrogenase: 114968570.
- Butanoic acid => Butanoyl-CoA. ATP + Butanoic acid + CoA <=> AMP + Diphosphate + Butanoyl-CoA (R01176, EC 6.2.1.2). Catalysed by medium-chain acyl-CoA synthetase: 114961120, 122946922.
- Crotonoyl-CoA <=> (S)-3-Hydroxybutanoyl-CoA. (S)-3-Hydroxybutanoyl-CoA <=> Crotonoyl-CoA + H2O (R03026, EC 4.2.1.17). Catalysed by enoyl-CoA hydratase: 114964711, 122947009, 122947491, 122964693; enoyl-CoA hydratase / long-chain 3-hydroxyacyl-CoA dehydrogenase: 114957985.
- (S)-3-Hydroxybutanoyl-CoA <=> Acetoacetyl-CoA. (S)-3-Hydroxybutanoyl-CoA + NAD+ <=> Acetoacetyl-CoA + NADH + H+ (R01975, EC 1.1.1.35). Catalysed by 3-hydroxyacyl-CoA dehydrogenase: 114963753.
- 2-Oxoglutarate => 2-Hydroxyglutarate. 2-Hydroxyglutarate + FAD <=> 2-Oxoglutarate + FADH2 (R03534, EC 1.1.99.2). Catalysed by 2-hydroxyglutarate dehydrogenase: 114956637.
